Gut microbiome atlas model msp_1855: Nitrotoluene degradation
Organism: unclassified Clostridiales 2 (metagenomic species pangenome msp_1855)
3 reactions.
The model file names no subsystems; reactions are grouped by the subsystem or pathway that their identifiers have in BiGG, VMH, KEGG or MetaCyc, so a group may be only a fragment of its pathway.

reaction | equation | compartment | EC | gene rule | PMID
rxn07804 | 2 NADPH + 2 H+ + Trinitrotoluene => H2O + 2 NADP + 4-Hydroxylamino-2,6-dinitrotoluene | cytosol | 1.-.-.- | - | -
rxn07807 | 2 NADH + 2 H+ + Trinitrotoluene => H2O + 2 NAD + 4-Hydroxylamino-2,6-dinitrotoluene | cytosol | 1.-.-.- | - | -
rxn07832 | 2 NADH + 2 H+ + Trinitrotoluene <=> H2O + 2 NAD + 2-Hydroxylamino-4,6-dinitrotoluene | cytosol | 1.-.-.- | - | -